Organism: Zea mays
Source: MapMan bin assignment (MapMan store resource 537)

Genes assigned to this bin (36):
LOC100192043, LOC100280815, LOC100281369, LOC100285806, LOC100502255, LOC100856957, LOC103626044, LOC103637303, LOC103637314, LOC103639633, LOC103650740, LOC541834, LOC541836, LOC541837, LOC541838, LOC541839, LOC541840, LOC541841, LOC541842, LOC541845, LOC541846, LOC541847, LOC541848, LOC541849, LOC541850,
LOC541991, LOC542491, LOC542587, LOC542631, LOC542632, LOC542633, LOC542634, LOC542734, Zm00001d022312, Zm00001d043236, Zm00001d052384

MapMan bin: Redox homeostasis > glutathione-based redox regulation > glutathione S-transferase activities > class tau glutathione S-transferase
Identifier: 10.3.3.3
Parent bin: Redox homeostasis > glutathione-based redox regulation > glutathione S-transferase activities
